Pyridoxine 5'-phosphate biosynthesis in Helicobacter bizzozeronii CIII-1

Class: Cofactor biosynthesis. Proteins placed by automatic annotation (unreviewed entries).

Sub-pathway: pyridoxine 5'-phosphate from D-erythrose 4-phosphate
Step 4 of 5: 4-hydroxythreonine-4-phosphate dehydrogenase (EC 1.1.1.262). Genes: pdxA (HBZC1_06630, F8KS88)
  4-(phosphooxy)-L-threonine + NAD(+) = 3-amino-2-oxopropyl phosphate + CO2 + NADH [RHEA:32275]
Step 5 of 5: pyridoxine 5'-phosphate synthase (EC 2.6.99.2). Genes: pdxJ (HBZC1_06620, F8KS87)
  3-amino-2-oxopropyl phosphate + 1-deoxy-D-xylulose 5-phosphate = pyridoxine 5'-phosphate + phosphate + 2 H2O + H(+) [RHEA:15265]
